Organism: Candidatus Competibacter denitrificans Run_A_D11. Proteins placed by automatic annotation (unreviewed entries).

Sub-pathway: L-tryptophan from chorismate
Step 1 of 5: anthranilate synthase (EC 4.1.3.27). Genes: trpE (BN873_380059, W6M5S3)
  chorismate + L-glutamine = anthranilate + pyruvate + L-glutamate + H(+) [RHEA:21732]
Step 2 of 5: anthranilate phosphoribosyltransferase (EC 2.4.2.18). Genes: trpD (BN873_270029, W6MCU5)
  N-(5-phospho-beta-D-ribosyl)anthranilate + diphosphate = 5-phospho-alpha-D-ribose 1-diphosphate + anthranilate [RHEA:11768]
Step 3 of 5: phosphoribosylanthranilate isomerase (EC 5.3.1.24). Genes: trpF (BN873_210109, W6MCC8)
  N-(5-phospho-beta-D-ribosyl)anthranilate = 1-(2-carboxyphenylamino)-1-deoxy-D-ribulose 5-phosphate [RHEA:21540]
Step 4 of 5: indole-3-glycerol-phosphate synthase (EC 4.1.1.48). Genes: trpC (BN873_270030, W6M6I9)
  1-(2-carboxyphenylamino)-1-deoxy-D-ribulose 5-phosphate + H(+) = (1S,2R)-1-C-(indol-3-yl)glycerol 3-phosphate + CO2 + H2O [RHEA:23476]
Step 5 of 5: tryptophan synthase (EC 4.2.1.20). Genes: trpB (BN873_140002, W6M3W2), trpB (BN873_210110, W6M5I8), trpA (BN873_210111, W6M824)
  (1S,2R)-1-C-(indol-3-yl)glycerol 3-phosphate + L-serine = D-glyceraldehyde 3-phosphate + L-tryptophan + H2O [RHEA:10532]

Pathway: L-tryptophan biosynthesis (amino-acid biosynthesis) in Candidatus Competibacter denitrificans Run_A_D11.
